Clusters of the STRING functional association network
Organism: Fusobacterium polymorphum

Mixed, incl. DeoR-type HTH domain, and Citrate transporter: ALM95390.1, ALM94439.1, ALM94440.1, pdxA, ALM94442.1
Mixed, incl. Antibiotic metabolic process, and Regulation of ATP-dependent activity: ALM93842.1, ALM93843.1, ALM93844.1, ALM93845.1, ALM93846.1, ALM93847.1, ALM93848.1
DDE transposase sub-family, and Protein of unknown function DUF1275: ALM93116.1, ALM93133.1, ALM93134.1, ALM93690.1, RO02_09875, ALM94896.1, ALM94900.1, ALM94901.1
Mixed, incl. Tetrapyrrole metabolic process, and Threonine/Serine exporter, ThrE: ALM93233.1, ALM93300.1, hemL, cobA, hemC, hemA, ALM93582.1, ALM93583.1, ALM93584.1, ALM93585.1, ALM93586.1, ALM93607.1, ALM93608.1, ALM93609.1, ALM93610.1, ALM93740.1, ALM93741.1, cobK, cobJ, ALM93743.1, ALM93744.1, ALM93745.1, ALM93746.1, ALM93747.1, ALM93748.1, ALM93749.1, ALM93750.1, ALM93751.1, ALM93752.1, cbiF, cobI, ALM95364.1, ALM95365.1, ALM93755.1, cbiT, cbiE, cbiD, ALM93760.1, ALM93761.1, ALM93762.1, cbiC, cbiA, ALM93766.1, cobD, ALM93768.1, ALM93769.1, cobQ, ALM93771.1, ALM93772.1, ALM95366.1, ALM94085.1, ALM94123.1, ALM94795.1, cobQ-2, ALM95080.1, ecfA, ecfA-2, ALM95083.1, ALM95084.1, ALM95085.1
Mixed, incl. Tetrapyrrole metabolic process, and ABC transporter, CbiO/EcfA subunit: ALM93233.1, ALM93300.1, hemL, cobA, hemC, hemA, ALM93607.1, ALM93608.1, ALM93609.1, ALM93610.1, ALM93740.1, ALM93741.1, cobK, cobJ, ALM93743.1, ALM93744.1, ALM93745.1, ALM93746.1, ALM93747.1, ALM93748.1, ALM93749.1, ALM93750.1, ALM93751.1, ALM93752.1, cbiF, cobI, ALM95364.1, ALM95365.1, ALM93755.1, cbiT, cbiE, cbiD, ALM93760.1, ALM93761.1, ALM93762.1, cbiC, cbiA, ALM93766.1, cobD, ALM93768.1, ALM93769.1, cobQ, ALM93771.1, ALM93772.1, ALM95366.1, ALM94085.1, ALM94123.1, ALM94795.1, cobQ-2, ALM95080.1, ecfA, ecfA-2, ALM95083.1, ALM95084.1, ALM95085.1
Mixed, incl. Tetrapyrrole metabolic process, and Domain of unknown function (DUF4299): ALM93233.1, ALM93300.1, hemL, cobA, hemC, hemA, ALM93740.1, ALM93741.1, cobK, cobJ, ALM93743.1, ALM93744.1, ALM93745.1, ALM93746.1, ALM93747.1, ALM93748.1, ALM93749.1, ALM93750.1, ALM93751.1, ALM93752.1, cbiF, cobI, ALM95364.1, ALM95365.1, ALM93755.1, cbiT, cbiE, cbiD, ALM93760.1, ALM93761.1, ALM93762.1, cbiC, cbiA, ALM93766.1, cobD, ALM93768.1, ALM93769.1, cobQ, ALM93771.1, ALM94085.1, ALM94123.1, ALM94795.1, cobQ-2
Tetrapyrrole metabolic process, and Domain of unknown function (DUF4299): ALM93233.1, ALM93300.1, hemL, cobA, hemC, hemA, cobK, cobJ, ALM93743.1, cbiF, cobI, cbiT, cbiE, cbiD, ALM93760.1, ALM93761.1, ALM93762.1, cbiC, cbiA, ALM93766.1, cobD, ALM93768.1, ALM93769.1, cobQ, ALM93771.1, ALM94085.1, ALM94123.1, ALM94795.1, cobQ-2
Tetrapyrrole metabolic process: ALM93233.1, ALM93300.1, hemL, cobA, hemC, hemA, cobK, cobJ, ALM93743.1, cbiF, cobI, cbiT, cbiE, cbiD, cbiC, cbiA, ALM93766.1, cobD, cobQ, ALM94085.1, ALM94123.1, ALM94795.1, cobQ-2
Cobalamin metabolic process: cobK, cobJ, ALM93743.1, cbiF, cobI, cbiT, cbiE, cbiD, cbiC, cbiA, ALM93766.1, cobD, cobQ, ALM94085.1, ALM94123.1, ALM94795.1, cobQ-2
Cobalamin metabolic process: cobK, cobJ, ALM93743.1, cbiF, cobI, cbiT, cbiE, cbiD, cbiC, cbiA, ALM94085.1
Tetrapyrrole methylase, and Oxidoreductase activity, acting on the CH-CH group of donors, NAD or NADP as acceptor: cobK, cobJ, ALM93743.1, cbiF, cobI
Protein alkylation, and AAA domain: cbiT, cbiE, cbiD, cbiC, cbiA
Cobalamin transport, and cob(I)yrinic acid a,c-diamide adenosyltransferase activity: ALM93766.1, cobD, cobQ, ALM94795.1, cobQ-2
Mixed, incl. MlaA lipoprotein, and tRNA (guanine-N1-)-methyltransferase activity: ALM94375.1, ALM94378.1, rimM, trmD, ALM94382.1, polC, ALM94384.1, ALM94385.1, ALM94386.1, ALM94387.1, ALM94388.1
Porphyrin biosynthesis: ALM93233.1, hemL, cobA, hemC, hemA
Mixed, incl. Domain of unknown function (DUF4299), and Na+/H+ antiporter family: ALM93760.1, ALM93761.1, ALM93762.1, ALM93768.1, ALM93769.1, ALM93771.1
Mixed, incl. Schlafen, AlbA_2 domain, and AAA domain, group 14: ALM93746.1, ALM93747.1, ALM93748.1, ALM93749.1, ALM93750.1, ALM93751.1, ALM93752.1, ALM95364.1, ALM95365.1, ALM93755.1
Mixed, incl. Chaperone J-domain superfamily, and TPR repeat: ALM93746.1, ALM93747.1, ALM93748.1, ALM93749.1, ALM93750.1
MlaA lipoprotein, and tRNA (guanine-N1-)-methyltransferase activity: rimM, trmD, ALM94382.1, polC, ALM94384.1, ALM94385.1
Mixed, incl. ABC transporter, CbiO/EcfA subunit, and Cobalt ion transport: ALM93607.1, ALM93608.1, ALM93609.1, ALM93610.1, ALM95080.1, ecfA, ecfA-2, ALM95083.1
Threonine/Serine exporter, ThrE, and CobW/HypB/UreG, nucleotide-binding domain: ALM93582.1, ALM93583.1, ALM93584.1, ALM93585.1, ALM93586.1
Mixed, incl. Alkaloid catabolic process, and Protein of unknown function DUF6683: ALM93402.1, ALM93403.1, ALM93404.1, ALM93405.1, ALM93406.1, ALM93407.1, ALM93408.1, ALM93409.1, ALM93410.1, ALM93412.1, ALM93415.1, ALM93416.1, ALM93417.1, ALM93418.1, ALM93421.1, ALM93422.1, ALM93423.1
Mixed, incl. Alkaloid catabolic process, and DNA glycosylase: ALM93409.1, ALM93410.1, ALM93412.1, ALM93415.1, ALM93416.1, ALM93417.1, ALM93418.1
Protein of unknown function DUF6683, and CAAX-box protein maturation: ALM93404.1, ALM93405.1, ALM93406.1, ALM93407.1, ALM93408.1
Bacterial microcompartment, and Alditol metabolic process: ALM94566.1, pduC, pduD, pduE, ALM94570.1, ALM95393.1, ALM94571.1, ALM94572.1, ALM94574.1, ALM94575.1, ALM94576.1, ALM94578.1, glpK, dhaK, dhaL, ALM94582.1, ALM94786.1, ALM95038.1, ALM95041.1, eutP, ALM95043.1, ALM95044.1, ALM95045.1, ALM95046.1, eutC, ALM95048.1, ALM95049.1, ALM95050.1, ALM95052.1, ALM95053.1, ALM95054.1, ALM95055.1, ALM95056.1, ALM95057.1, ALM95058.1, ALM95410.1
Bacterial microcompartment, and L-serine biosynthetic process: ALM94786.1, ALM95041.1, eutP, ALM95043.1, ALM95044.1, ALM95045.1, ALM95046.1, eutC, ALM95048.1, ALM95049.1, ALM95050.1, ALM95052.1, ALM95053.1, ALM95054.1, ALM95055.1, ALM95056.1, ALM95057.1, ALM95058.1, ALM95410.1
Mixed, incl. Ethanolamine metabolic process, and PAS domain: ALM94786.1, ALM95041.1, eutP, ALM95043.1, ALM95044.1, ALM95045.1, ALM95046.1, eutC, ALM95048.1, ALM95052.1, ALM95056.1, ALM95057.1
Ethanolamine metabolic process, and EutQ-like cupin domain: ALM95045.1, ALM95046.1, eutC, ALM95048.1, ALM95052.1, ALM95056.1, ALM95057.1
Polyol metabolic process, and CcmK-like superfamily: ALM94566.1, pduC, pduD, pduE, ALM94570.1, ALM95393.1, ALM94571.1, ALM94572.1, ALM94574.1, ALM94575.1, ALM94576.1, ALM94578.1, glpK, dhaK, dhaL, ALM94582.1
Bacterial microcompartment, and Flavoprotein: ALM94566.1, pduC, pduD, pduE, ALM94570.1, ALM95393.1, ALM94571.1, ALM94572.1, ALM94574.1, ALM94575.1, ALM94576.1
Diol catabolic process, and Cobalamin (vitamin B12)-dependent enzyme, catalytic: pduC, pduD, pduE, ALM94570.1, ALM95393.1
Alditol catabolic process, and DhaL domain: ALM94578.1, glpK, dhaK, dhaL, ALM94582.1
Mostly uncharacterized, incl. Flavodoxin, and MatE: ALM93431.1, ALM93611.1, ALM93612.1, ALM93614.1, trmL, ALM93617.1, ALM93681.1, ALM93682.1, ALM93683.1, ALM93684.1, ALM93685.1, ALM93686.1, ALM94834.1, ALM94836.1, ALM94837.1, ALM94839.1, ALM95279.1, ALM95280.1, ALM95281.1, ALM95282.1, ALM95284.1, ALM95285.1, ALM95286.1
Mixed, incl. Flavodoxin, and MatE: ALM93431.1, ALM93611.1, ALM93612.1, ALM93614.1, trmL, ALM93617.1, ALM94834.1, ALM94836.1, ALM94837.1, ALM94839.1, ALM95279.1, ALM95280.1, ALM95281.1, ALM95282.1, ALM95284.1, ALM95285.1, ALM95286.1
Mixed, incl. S-methyltransferase activity, and Protein of unknown function DUF4299: ALM93611.1, ALM93612.1, ALM93614.1, trmL, ALM93617.1, ALM94836.1
Mixed, incl. Flavodoxin, and Deoxyxylulose-5-phosphate synthase: ALM95279.1, ALM95280.1, ALM95281.1, ALM95282.1, ALM95284.1, ALM95285.1, ALM95286.1
Mixed, incl. Ferric uptake regulator family: ALM93681.1, ALM93682.1, ALM93683.1, ALM93684.1, ALM93685.1
Mixed, incl. RNA capping, and Amino acid binding: ALM93481.1, alaS, ALM93486.1, ALM93489.1, truA
Mixed, incl. Cyclic-nucleotide phosphodiesterase activity, and Protease binding: ALM94644.1, ALM94645.1, ALM94646.1, ALM94647.1, ALM94648.1, ALM94649.1, ALM94650.1, ALM94651.1, prmA, ALM95395.1, ALM94656.1, ALM94657.1
Mixed, incl. Protease binding, and Adhesion protein FadA: ALM94644.1, ALM94645.1, ALM94646.1, ALM94647.1, ALM94648.1, ALM94649.1
